A KEGG organism pathway
Organism: Luteococcus struthionis OSA5
Genes are placed on KEGG's reference pathway by orthology. The organism may not use every step.
Only part of this genome's gene assignments is listed here.

## Reactions
- Ubiquinone + NADH + H+ => Ubiquinol + NAD+. Ubiquinone + NADH + H+ + 4 H+ <=> Ubiquinol + NAD+ + 4 H+ (R11945, EC 7.1.1.2). Catalysed by NADH-quinone oxidoreductase subunit F: nuoF (ACOAMO_09085); NADH-quinone oxidoreductase subunit H: nuoH (ACOAMO_09095).

## Other genes on the map
- atpA (ACOAMO_13875): F-type H+/Na+-transporting ATPase subunit alpha [K02111; EC 7.1.2.2, 7.2.2.1]

Name of this pathway: Oxidative phosphorylation - Luteococcus struthionis OSA5
KEGG pathway lstr00190
Class: Metabolism > Energy metabolism

## Modules complete in this genome
- NADH:quinone oxidoreductase, prokaryotes (M00144)
